Organism: Halomonas stenophila. Proteins placed by automatic annotation (unreviewed entries).

Sub-pathway: adenosylcobalamin from cob(II)yrinate a,c-diamide
Step 2 of 7: corrinoid adenosyltransferase (EC 2.5.1.17). Genes: FHR97_001221 (A0A7W5ERZ2), FHR97_003499 (A0A7W5EWG5)
  2 cob(II)yrinate a,c diamide + reduced [electron-transfer flavoprotein] + 2 ATP = 2 adenosylcob(III)yrinate a,c-diamide + 2 triphosphate + oxidized [electron-transfer flavoprotein] + 3 H(+) [RHEA:11528]
  2 cob(II)alamin + reduced [electron-transfer flavoprotein] + 2 ATP = 2 adenosylcob(III)alamin + 2 triphosphate + oxidized [electron-transfer flavoprotein] + 3 H(+) [RHEA:28671]
Step 5 of 7: adenosylcobinamide-phosphate guanylyltransferase (EC 2.7.7.62); adenosylcobinamide kinase (EC 2.7.1.156). Genes: FHR97_003523 (A0A7W5EXG0)
  adenosylcob(III)inamide phosphate + GTP + H(+) = adenosylcob(III)inamide-GDP + diphosphate [RHEA:22712]
  adenosylcob(III)inamide + GTP = adenosylcob(III)inamide phosphate + GDP + H(+) [RHEA:15765]
  adenosylcob(III)inamide + ATP = adenosylcob(III)inamide phosphate + ADP + H(+) [RHEA:15769]
Step 7 of 7: adenosylcobinamide-GDP ribazoletransferase (EC 2.7.8.26). Genes: cobS (FHR97_003522, A0A7W5EWC2)
  alpha-ribazole + adenosylcob(III)inamide-GDP = adenosylcob(III)alamin + GMP + H(+) [RHEA:16049]
  alpha-ribazole 5'-phosphate + adenosylcob(III)inamide-GDP = adenosylcob(III)alamin 5'-phosphate + GMP + H(+) [RHEA:23560]

Not placed at a step:
Member: threonine-phosphate decarboxylase (EC 4.1.1.81). Genes: FHR97_003524 (A0A7W5EXR9)
  O-phospho-L-threonine + H(+) = (R)-1-aminopropan-2-yl phosphate + CO2 [RHEA:11492]
Member: tRNA (guanine(46)-N(7))-methyltransferase (EC 2.1.1.33). Genes: FHR97_003503 (A0A7W5HL93)
  guanosine(46) in tRNA + S-adenosyl-L-methionine = N(7)-methylguanosine(46) in tRNA + S-adenosyl-L-homocysteine [RHEA:42708]
Other members. Genes: cobD (FHR97_003525, A0A7W5EWA2), FHR97_003507 (A0A7W5EWB4), FHR97_003501 (A0A7W5EWD5), cobQ (FHR97_003494, A0A7W5EXP7), FHR97_003505 (A0A7W5HMB5), FHR97_003504 (A0A7W5HMB7), FHR97_003520 (A0A7W5HMC0), FHR97_003506 (A0A7W5HMM4)

Pathway: adenosylcobalamin biosynthesis (cofactor biosynthesis) in Halomonas stenophila.
